Organism: Clostridium bornimense. Proteins placed by automatic annotation (unreviewed entries).

Sub-pathway: L-homoserine from L-aspartate
Step 1 of 3: aspartate kinase (EC 2.7.2.4). Genes: CM240_1533 (W6RVH3), dapG (CM240_1696, W6RZ13)
  L-aspartate + ATP = 4-phospho-L-aspartate + ADP [RHEA:23776]
Step 3 of 3: homoserine dehydrogenase (EC 1.1.1.3). Genes: hom (CM240_1974, W6S468)
  L-homoserine + NADP(+) = L-aspartate 4-semialdehyde + NADPH + H(+) [RHEA:15761]

Sub-pathway: L-methionine from L-homocysteine (MetE route)
Step 1 of 1: 5-methyltetrahydropteroyltriglutamate--homocysteine S-methyltransferase (EC 2.1.1.14). Genes: metE (CM240_2864, W6RZB4)
  5-methyltetrahydropteroyltri-L-glutamate + L-homocysteine = tetrahydropteroyltri-L-glutamate + L-methionine [RHEA:21196]

Sub-pathway: L-methionine from L-homocysteine (MetH route)
Step 1 of 1: methionine synthase (EC 2.1.1.13). Genes: metH (CM240_2624, W6RZ43)
  (6S)-5-methyl-5,6,7,8-tetrahydrofolate + L-homocysteine = (6S)-5,6,7,8-tetrahydrofolate + L-methionine [RHEA:11172]

Sub-pathway: O-acetyl-L-homoserine from L-homoserine
Step 1 of 1: homoserine O-acetyltransferase (EC 2.3.1.31). Genes: metA (CM240_0591, W6RT09)
  L-homoserine + acetyl-CoA = O-acetyl-L-homoserine + CoA [RHEA:13701]

Pathway: L-methionine biosynthesis via de novo pathway (amino-acid biosynthesis) in Clostridium bornimense.
